Siroheme biosynthesis in Rhodotorula graminis WP1

Class: Porphyrin-containing compound metabolism. Proteins placed by automatic annotation (unreviewed entries).

Sub-pathway: sirohydrochlorin from precorrin-2
Step 1 of 1: precorrin-2 dehydrogenase (EC 1.3.1.76). Genes: RHOBADRAFT_8802 (A0A0P9EUT3)
  precorrin-2 + NAD(+) = sirohydrochlorin + NADH + 2 H(+) [RHEA:15613]
